Pathway: Glycolysis / Gluconeogenesis - Parelusimicrobium proximum
KEGG pathway pprx00010
Organism: Parelusimicrobium proximum (Prokaryotes > Bacteria > Elusimicrobiota > Parelusimicrobium)
Projected from a reference pathway through KEGG orthologs, so not all of it need apply to this organism.
Only part of this genome's gene assignments is listed here.
Class: Metabolism > Carbohydrate metabolism

Reactions:
* D-Fructose 1,6-bisphosphate <=> Glycerone phosphate + D-Glyceraldehyde 3-phosphate (R01068, EC 4.1.2.13). Catalysed by fructose-bisphosphate aldolase, class I: Dip518_000824; fructose-bisphosphate aldolase, class II: Dip518_000232.
* Pyruvate <=> Acetyl-CoA. 2 Reduced ferredoxin + Acetyl-CoA + CO2 + 2 H+ <=> 2 Oxidized ferredoxin + Pyruvate + CoA (R01196, EC 1.2.7.11). Catalysed by 2-oxoglutarate/2-oxoacid ferredoxin oxidoreductase subunit beta: Dip518_000093.
* Enzyme N6-(dihydrolipoyl)lysine <=> Enzyme N6-(lipoyl)lysine. Enzyme N6-(dihydrolipoyl)lysine + NAD+ <=> Enzyme N6-(lipoyl)lysine + NADH + H+ (R07618, EC 1.8.1.4). Catalysed by dihydrolipoyl dehydrogenase: Dip518_001155.

Modules complete in this genome:
* Glycolysis (Embden-Meyerhof pathway), glucose => pyruvate (M00001)
